# Zdhhc13
Organism: Rattus norvegicus (translated from human by orthology)
Identifier: E9PU37

Regulation collected from pathway and interaction resources:
Atr activates Zdhhc13 [PhosphoSite, SIGNOR; PMID 28869973]